MapMan bin: Solute transport > channels > copper cation channel (COPT)
Species: Acer truncatum
Database: MapMan bin assignment (PLAZA 5.0)
Identifier: 24.3.12
Parent bin: Solute transport > channels

Genes assigned to this bin (9):
Atru.chr1.529, Atru.chr3.4034, Atru.chr3.4035, Atru.chr3.4036, Atru.chr3.4037, Atru.chr7.1719, Atru.chr7.1831, Atru.chr8.2108, Atru.chr8.2109
